Biotin biosynthesis in Laccaria bicolor S238N-H82

Class: Cofactor biosynthesis. Proteins placed by automatic annotation (unreviewed entries).

Other members. Genes: LbBioB (LACBIDRAFT_379847, B0CP59)
